Nitrogen metabolism in Fusarium gaditjirri

Class: Energy metabolism. Proteins placed by automatic annotation (unreviewed entries).

Member: glutamate synthase (NADH) (EC 1.4.1.14). Genes: FGADI_2247 (A0A8H4TIQ4)
  2 L-glutamate + NAD(+) = L-glutamine + 2-oxoglutarate + NADH + H(+) [RHEA:13753]
